A KEGG organism pathway
Organism: Ceratosolen solmsi marchali (fig wasp) (Eukaryotes > Animals > Insects > Hymenoptera)
Genes are placed on KEGG's reference pathway by orthology. The organism may not use every step.

Reactions
  Lactosylceramide => Globotriaosylceramide. UDP-D-galactose + Lactosylceramide <=> UDP + Globotriaosylceramide (R05960, EC 2.4.1.228). Catalysed by lactosylceramide 4-alpha-galactosyltransferase: 105359116.
  Globoside => Globotriaosylceramide. H2O + Globoside <=> N-Acetyl-D-galactosamine + Globotriaosylceramide (R05963, EC 3.2.1.52). Catalysed by hexosaminidase: Hexo1 (105368113), 105363142, 105365691.
  Forssman antigen => Globoside. H2O + Forssman antigen <=> N-Acetyl-D-galactosamine + Globoside (R05966, EC 3.2.1.49). Catalysed by alpha-N-acetylgalactosaminidase: 105365441.
  Globoside => IV4-alpha-Gal-Gb4Cer. UDP-D-galactose + Globoside <=> UDP + IV4-alpha-Gal-Gb4Cer (R11376, EC 2.4.1.228). Catalysed by lactosylceramide 4-alpha-galactosyltransferase: 105359116.
  NORint => NOR2 antigen. UDP-D-galactose + NORint <=> UDP + NOR2 antigen (R11377, EC 2.4.1.228). Catalysed by lactosylceramide 4-alpha-galactosyltransferase: 105359116.

Name of this pathway: Glycosphingolipid biosynthesis - globo and isoglobo series - Ceratosolen solmsi marchali (fig wasp)
KEGG pathway csol00603
Class: Metabolism > Glycan biosynthesis and metabolism
